L-isoleucine biosynthesis in Sharpea porci

Class: Amino-acid biosynthesis. Proteins placed by automatic annotation (unreviewed entries).

Sub-pathway: 2-oxobutanoate from L-threonine
Step 1 of 1: threonine ammonia-lyase (EC 4.3.1.19). Genes: FYJ79_08410 (A0A844FW88)
  L-threonine = 2-oxobutanoate + NH4(+) [RHEA:22108]

Sub-pathway: L-isoleucine from 2-oxobutanoate
Step 1 of 4: acetolactate synthase (EC 2.2.1.6). Genes: ilvB (FYJ79_06210, A0A844FUB1), ilvN (FYJ79_06180, A0A844FUV9)
  2 pyruvate + H(+) = (2S)-2-acetolactate + CO2 [RHEA:25249]
Step 2 of 4: ketol-acid reductoisomerase (NADP(+)) (EC 1.1.1.86); ketol-acid reductoisomerase [NAD(P)(+)] (EC 1.1.1.383). Genes: ilvC (FYJ79_06185, A0A844FT24)
  (2R)-2,3-dihydroxy-3-methylbutanoate + NADP(+) = (2S)-2-acetolactate + NADPH + H(+) [RHEA:22068]
  (2R,3R)-2,3-dihydroxy-3-methylpentanoate + NADP(+) = (S)-2-ethyl-2-hydroxy-3-oxobutanoate + NADPH + H(+) [RHEA:13493]
Step 3 of 4: dihydroxy-acid dehydratase (EC 4.2.1.9). Genes: ilvD (FYJ79_06205, A0A844FU55)
  (2R)-2,3-dihydroxy-3-methylbutanoate = 3-methyl-2-oxobutanoate + H2O [RHEA:24809]
  (2R,3R)-2,3-dihydroxy-3-methylpentanoate = (S)-3-methyl-2-oxopentanoate + H2O [RHEA:27694]
Step 4 of 4: branched-chain-amino-acid transaminase (EC 2.6.1.42). Genes: FYJ79_01780 (A0A844FQT4)
  L-valine + 2-oxoglutarate = 3-methyl-2-oxobutanoate + L-glutamate [RHEA:24813]
  L-isoleucine + 2-oxoglutarate = (S)-3-methyl-2-oxopentanoate + L-glutamate [RHEA:24801]
  L-leucine + 2-oxoglutarate = 4-methyl-2-oxopentanoate + L-glutamate [RHEA:18321]
